Arginine and proline metabolism in Acinetobacter guillouiae MSP4 18
Subsystem of AGORA2 Acinetobacter guillouiae MSP4 18, a genome-scale metabolic model of Acinetobacter guillouiae MSP4 18, version 2.01. It holds 15 reactions and 24 genes.

1. 5-deoxyadenosine nuclosidase (5DOAN)
   5-Deoxyadenosine + H2O -> 5-deoxyribose + Adenine  (cytosol)

2. acetylornithine transaminase (ACOTA), EC 2.6.1.11
   N(2)-acetyl-L-ornithine + 2-Oxoglutarate <-> 2-acetamido-5-oxopentanoate + L-glutamate  (cytosol)
   Genes: L291_RS01025

3. glutamate 5-kinase (GLU5K), EC 2.7.2.11
   ATP + L-glutamate -> ADP + L-Glutamate 5-phosphate  (cytosol)
   Genes: L291_RS01690

4. Glutamate-5-semialdehyde dehydrogenase, reversible (G5SDr), EC 1.2.1.41
   L-Glutamate 5-phosphate + H+ + NADPH <-> L-Glutamate 5-semialdehyde + NADP+ + phosphate  (cytosol)
   Genes: L291_RS09315

5. ornithine transacetylase (ORNTAC), EC 2.3.1.35
   N(2)-acetyl-L-ornithine + L-glutamate <-> N-acetyl-L-glutamate(2-) + Ornithine  (cytosol)
   Genes: L291_RS14855

6. acetylglutamate kinase (ACGK), EC 2.7.2.8
   N-acetyl-L-glutamate(2-) + ATP -> N-acetyl-L-gamma-glutamyl phosphate(3-) + ADP  (cytosol)
   Genes: L291_RS06255

7. Adenosylmethionine Decarboxylase (ADMDC), EC 4.1.1.50
   S-Adenosyl-L-methionine + H+ -> S-Adenosylmethioninamine + CO2  (cytosol)

8. allophanate hydrolase (ALPHNH), EC 3.5.1.54
   Allophanate + H2O + 3 H+ -> 2 CO2 + 2 Ammonium  (cytosol)
   Genes: L291_RS16400 or (L291_RS07995 and L291_RS07995)

9. L-Erythro-4-Hydroxyglutamate:2-Oxoglutarate Aminotransferase (EHGLAT), EC 2.6.1.1
   2-Oxoglutarate + erythro-4-hydroxy-L-glutamate(1-) -> 4-hydroxy-2-oxoglutarate(2-) + L-glutamate  (cytosol)
   Genes: L291_RS13010 or L291_RS00880 or L291_RS16585 or L291_RS13020 or L291_RS17605 or L291_RS02590

10. methylthioadenosine nucleosidase (MTAN), EC 3.2.2.16
   5-Methylthioadenosine + H2O -> 5-Methylthio-D-ribose + Adenine  (cytosol)
   Genes: (L291_RS17325 or L291_RS12820) and (L291_RS17325 or L291_RS12820)

11. L-ProlineNADP+ 5-oxidoreductase (P5CRyr), EC 1.5.1.2
   NADP+ + L-proline <-> 1-Pyrroline-5-carboxylate + 2 H+ + NADPH  (cytosol)
   Genes: L291_RS07020

12. L-ProlineNAD+ 5-Oxidoreductase (PRO1x), EC 1.5.1.2, 1.5.99.8
   NAD+ + L-proline -> 1-Pyrroline-5-carboxylate + 2 H+ + NADH  (cytosol)
   Genes: L291_RS07020

13. Proline Dehydrogenase (PROD2), EC 1.5.-.-, 1.5.99.8
   FAD + L-proline -> 1-Pyrroline-5-carboxylate + FADH2 + H+  (cytosol)
   Genes: L291_RS20810

14. Proline dehydrogenase (trans-4-Hydroxy-L-proline) (PROD3), EC 1.5.99.8
   trans-4-hydroxy-L-proline + FAD <-> L-1-Pyrroline-3-hydroxy-5-carboxylate + FADH2 + H+  (cytosol)
   Genes: L291_RS20810

15. urease (UREA), EC 3.5.1.5
   H2O + 2 H+ + Urea -> CO2 + 2 Ammonium  (cytosol)
   Genes: (L291_RS18615 and L291_RS18610 and L291_RS18605) or (L291_RS18635 and L291_RS18620 and L291_RS18640 and L291_RS18630)